Organism: Papio anubis. Proteins placed by automatic annotation (unreviewed entries).

Sub-pathway: pyruvate from L-alanine
Step 1 of 1: alanine transaminase (EC 2.6.1.2). Genes: ENSPANG00000007620.3 (A0A2I3M4W3)
  L-alanine + 2-oxoglutarate = pyruvate + L-glutamate [RHEA:19453]

Pathway: L-alanine degradation via transaminase pathway (amino-acid degradation) in Papio anubis.
